Organism: Halomonas caseinilytica. Proteins placed by automatic annotation (unreviewed entries).

Sub-pathway: phosphatidylglycerol from CDP-diacylglycerol
Step 2 of 2: phosphatidylglycerophosphatase (EC 3.1.3.27). Genes: SAMN05192556_101109 (A0A1M6MNY3), SAMN05192556_102335 (A0A1M6RIW9)
  a 1,2-diacyl-sn-glycero-3-phospho-(1'-sn-glycero-3'-phosphate) + H2O = a 1,2-diacyl-sn-glycero-3-phospho-(1'-sn-glycerol) + phosphate [RHEA:33751]

Pathway: phosphatidylglycerol biosynthesis (phospholipid metabolism) in Halomonas caseinilytica.
